Organism: Oryzomicrobium terrae. Proteins placed by automatic annotation (unreviewed entries).

Other members. Genes: OTERR_28750 (A0A5C1EBH8)

Pathway: lacto-N-neotetraose biosynthesis (glycan metabolism) in Oryzomicrobium terrae.
